One subsystem of AGORA2 Enterobacter cloacae ERR2221117, a genome-scale metabolic model of Enterobacter cloacae ERR2221117, version 2.01: 25 reactions and 26 genes.

1. Deoxyribokinase, EC 2.7.1.15
   ATP + 2-deoxy-D-ribose => 2-deoxy-D-ribose 5-phosphate(2-) + ADP + H+  (cytosol)
   Genes: ERR2221117.contigs.RAST.CDS.3745

2. 2-Deoxy-D-ribose-5-phosphate acetaldehyde-lyase, EC 4.1.2.4
   2-deoxy-D-ribose 5-phosphate(2-) <=> Acetaldehyde + Glyceraldehyde 3-phosphate  (cytosol)
   Genes: ERR2221117.contigs.RAST.CDS.3253

3. Transaldolase, EC 2.2.1.2
   Glyceraldehyde 3-phosphate + Sedoheptulose 7-phosphate <=> D-Erythrose 4-phosphate + D-Fructose 6-phosphate  (cytosol)
   Genes: ERR2221117.contigs.RAST.CDS.3219 or ERR2221117.contigs.RAST.CDS.2482 or ERR2221117.contigs.RAST.CDS.3165 or ERR2221117.contigs.RAST.CDS.2332

4. Sedoheptulose 1,7-bisphosphate D-glyceraldehyde-3-phosphate-lyase, EC 4.1.2.13
   Sedoheptulose 1,7-bisphosphate <=> Dihydroxyacetone phosphate + D-Erythrose 4-phosphate  (cytosol)
   Genes: ERR2221117.contigs.RAST.CDS.2108 or ERR2221117.contigs.RAST.CDS.1200

5. Transketolase, EC 2.2.1.1
   D-Erythrose 4-phosphate + D-xylulose 5-phosphate(2-) <=> D-Fructose 6-phosphate + Glyceraldehyde 3-phosphate  (cytosol)
   Genes: (ERR2221117.contigs.RAST.CDS.2333 or ERR2221117.contigs.RAST.CDS.2105) or (ERR2221117.contigs.RAST.CDS.925 or ERR2221117.contigs.RAST.CDS.2244) or (ERR2221117.contigs.RAST.CDS.924 or ERR2221117.contigs.RAST.CDS.2245)

6. Transketolase, EC 2.2.1.1
   alpha-D-Ribose 5-phosphate + D-xylulose 5-phosphate(2-) <=> Glyceraldehyde 3-phosphate + Sedoheptulose 7-phosphate  (cytosol)
   Genes: (ERR2221117.contigs.RAST.CDS.2105 or ERR2221117.contigs.RAST.CDS.2333) or (ERR2221117.contigs.RAST.CDS.2244 or ERR2221117.contigs.RAST.CDS.925) or (ERR2221117.contigs.RAST.CDS.924 or ERR2221117.contigs.RAST.CDS.2245)

7. ATPSedoheptulose 7-phosphate 1-phosphotransferase, EC 2.7.1.11
   ATP + Sedoheptulose 7-phosphate => ADP + H+ + Sedoheptulose 1,7-bisphosphate  (cytosol)
   Genes: ERR2221117.contigs.RAST.CDS.2455

8. 2-Deoxy-D-Ribose 1-Phosphate 1, 5-Phosphomutase Ec:5.4.2.7
   2-Deoxy-D-ribose 1-phosphate <=> 2-deoxy-D-ribose 5-phosphate(2-)  (cytosol)
   Genes: ERR2221117.contigs.RAST.CDS.3251

9. beta-D-Glucose-6-phosphateNADP+ 1-oxoreductase, EC 1.1.1.49
   beta-D-glucose 6-phosphate + NADP+ <=> 6-phospho-D-glucono-1,5-lactone + H+ + NADPH  (cytosol)
   Genes: ERR2221117.contigs.RAST.CDS.499

10. 6-Phosphogluconolactonase, EC 3.1.1.31
   6-phospho-D-glucono-1,5-lactone + H2O => 6-Phospho-D-gluconate + H+  (cytosol)
   Genes: ERR2221117.contigs.RAST.CDS.3090

11. 6-phosphogluconate dehydratase, EC 4.2.1.12
   6-Phospho-D-gluconate => 2-Dehydro-3-deoxy-D-gluconate 6-phosphate + H2O  (cytosol)
   Genes: ERR2221117.contigs.RAST.CDS.498

12. 2-dehydro-3-deoxy-phosphogluconate aldolase, EC 4.1.2.14
   2-Dehydro-3-deoxy-D-gluconate 6-phosphate => Glyceraldehyde 3-phosphate + Pyruvate  (cytosol)

13. Phosphogluconate Dehydrogenase, EC 1.1.1.351, 1.1.1.44
   6-Phospho-D-gluconate + NADP+ => CO2 + NADPH + D-ribulose 5-phosphate(2-)  (cytosol)
   Genes: ERR2221117.contigs.RAST.CDS.2545

14. Ribulose 5-Phosphate 3-Epimerase, EC 5.1.3.1
   D-ribulose 5-phosphate(2-) <=> D-xylulose 5-phosphate(2-)  (cytosol)
   Genes: ERR2221117.contigs.RAST.CDS.1656

15. Ribose-5-Phosphate Isomerase, EC 5.3.1.6
   alpha-D-Ribose 5-phosphate <=> D-ribulose 5-phosphate(2-)  (cytosol)
   Genes: ERR2221117.contigs.RAST.CDS.2113

16. phosphogluconate dehydrogenase, NAD-dependent
   6-Phospho-D-gluconate + NAD+ => CO2 + NADH + D-ribulose 5-phosphate(2-)  (cytosol)
   Genes: ERR2221117.contigs.RAST.CDS.2545

17. glucose 6-phosphate dehydrogenase
   D-Glucose 6-phosphate + NADP+ => 6-phospho-D-glucono-1,5-lactone + H+ + NADPH  (cytosol)
   Genes: ERR2221117.contigs.RAST.CDS.499

18. Glucose dehydrogenase (ubiquinone-8 as acceptor), periplasmatic
   D-glucose [periplasm] + H2O [periplasm] + Ubiquinone-8 [cytosol] => D-gluconate [periplasm] + H+ [periplasm] + Ubiquinol-8 [cytosol]

19. gluconokinase, EC 2.7.1.12
   ATP + D-gluconate => 6-Phospho-D-gluconate + ADP + H+  (cytosol)
   Genes: ERR2221117.contigs.RAST.CDS.1701

20. Phosphopentomutase, EC 5.4.2.-, 5.4.2.2, 5.4.2.7
   alpha-D-Ribose 1-phosphate <=> alpha-D-Ribose 5-phosphate  (cytosol)
   Genes: ERR2221117.contigs.RAST.CDS.3251

21. Phosphoribosylpyrophosphate Synthetase, EC 2.7.6.1
   ATP + alpha-D-Ribose 5-phosphate <=> AMP + H+ + 5-Phospho-alpha-D-ribose 1-diphosphate  (cytosol)
   Genes: ERR2221117.contigs.RAST.CDS.1795

22. Ribokinase, EC 2.7.1.15
   ATP + D-ribose => ADP + H+ + alpha-D-Ribose 5-phosphate  (cytosol)
   Genes: ERR2221117.contigs.RAST.CDS.3745

23. D-Ribulokinase, EC 2.7.1.47
   ATP + D-ribulose => ADP + H+ + D-ribulose 5-phosphate(2-)  (cytosol)
   Genes: ERR2221117.contigs.RAST.CDS.3184

24. L-ribulokinase (L-ribulose), EC 2.7.1.16
   ATP + L-Ribulose => ADP + H+ + L-Ribulose 5-phosphate  (cytosol)
   Genes: ERR2221117.contigs.RAST.CDS.3184

25. Xylulokinase, EC 2.7.1.17
   ATP + D-xylulose => ADP + H+ + D-xylulose 5-phosphate(2-)  (cytosol)
   Genes: ERR2221117.contigs.RAST.CDS.1353

Subsystem: Pentose phosphate pathway